Organism: Dysgonomonas gadei ATCC BAA-286. Proteins placed by automatic annotation (unreviewed entries).

Sub-pathway: D-glycero-alpha-D-manno-heptose 7-phosphate and D-glycero-beta-D-manno-heptose 7-phosphate from sedoheptulose 7-phosphate
Step 1 of 1: D-sedoheptulose-7-phosphate isomerase (EC 5.3.1.28). Genes: gmhA (HMPREF9455_01210, F5IUR0)
  2 D-sedoheptulose 7-phosphate = D-glycero-alpha-D-manno-heptose 7-phosphate + D-glycero-beta-D-manno-heptose 7-phosphate [RHEA:27489]

Pathway: D-glycero-D-manno-heptose 7-phosphate biosynthesis (carbohydrate biosynthesis) in Dysgonomonas gadei ATCC BAA-286.
